# Glycerolipid metabolism - Pedobacter heparinus
KEGG pathway phe00561
Organism: Pedobacter heparinus (Prokaryotes > Bacteria > Bacteroidota > Pedobacter)
Derived from the reference map by orthology, which does not show that the pathway is active here.
Class: Metabolism > Lipid metabolism

## Reactions
- 1-Acyl-sn-glycerol 3-phosphate => Phosphatidate. Phosphatidate + CoA <=> 1-Acyl-sn-glycerol 3-phosphate + Acyl-CoA (R02241, EC 2.3.1.51). Catalysed by 1-acyl-sn-glycerol-3-phosphate acyltransferase: Phep_0218, Phep_2579.
- Glycerol => sn-Glycerol 3-phosphate. ATP + Glycerol <=> ADP + sn-Glycerol 3-phosphate (R00847, EC 2.7.1.30). Catalysed by glycerol kinase: Phep_2805, Phep_4187.
- Acyl phosphate + sn-Glycerol 3-phosphate => 1-Acyl-sn-glycerol 3-phosphate. Acyl phosphate + sn-Glycerol 3-phosphate <=> 1-Acyl-sn-glycerol 3-phosphate + Orthophosphate (R12241, EC 2.3.1.275). Catalysed by acyl phosphate:glycerol-3-phosphate acyltransferase: Phep_1199.
- Digalactosyl-diacylglycerol => 1,2-Diacyl-3-beta-D-galactosyl-sn-glycerol. Digalactosyl-diacylglycerol + H2O <=> 1,2-Diacyl-3-beta-D-galactosyl-sn-glycerol + D-Galactose (R04470, EC 3.2.1.22). Catalysed by alpha-galactosidase: Phep_0715, Phep_1706, Phep_1839, Phep_2885, Phep_2887.
- 1,2-Diacyl-3-alpha-D-glucosyl-sn-glycerol => alpha-Kojibiosyldiacylglycerol. UDP-glucose + 1,2-Diacyl-3-alpha-D-glucosyl-sn-glycerol <=> UDP + alpha-Kojibiosyldiacylglycerol (R05164, EC 2.4.1.208). Catalysed by 1,2-diacylglycerol-3-alpha-glucose alpha-1,2-glucosyltransferase: Phep_0148.
- D-Glyceraldehyde <=> D-Glycerate. D-Glyceraldehyde + NAD+ + H2O <=> D-Glycerate + NADH + H+ (R01752, EC 1.2.1.3). Catalysed by aldehyde dehydrogenase (NAD+): Phep_4268.
- D-Glycerate => 2-Phospho-D-glycerate. D-Glycerate + ATP <=> 2-Phospho-D-glycerate + ADP (R08572, EC 2.7.1.165). Catalysed by glycerate 2-kinase: Phep_3045.
- Glycerol <=> D-Glyceraldehyde. Glycerol + NADP+ <=> D-Glyceraldehyde + NADPH + H+ (R01041, EC 1.1.1.2). Catalysed by alcohol dehydrogenase (NADP+): Phep_3355.
- Acyl-[acyl-carrier protein] => Acyl phosphate. Acyl-[acyl-carrier protein] + Orthophosphate <=> Acyl phosphate + Acyl-carrier protein (R12240, EC 2.3.1.274). Catalysed by phosphate acyltransferase: Phep_3816.

## Compounds on the reference map, across all species
UDP-glucose; Acyl-CoA; sn-Glycerol 3-phosphate; D-Glucose 1-phosphate; Glycerone phosphate; Glycerol; Fatty acid; Acyl-[acyl-carrier protein]; Glycerone; 3-Phospho-D-glycerate; D-Glycerate; Phosphatidate; Triacylglycerol; D-Glyceraldehyde; 2-Phospho-D-glycerate; 1,2-Diacyl-sn-glycerol; 1-Acyl-sn-glycerol 3-phosphate; 3-Hydroxypropanal; 1-Acylglycerol; Acyl phosphate; Propane-1,3-diol; 1,2-Diacyl-3-beta-D-galactosyl-sn-glycerol; 3-D-Glucosyl-1,2-diacylglycerol; 2-Acyl-3-O-(beta-D-galactosyl)-sn-glycerol; 1,2-Diacyl-3-[3-(alpha-D-N-acetylneuraminyl)-beta-D-galactosyl]-sn-glycerol; 3-beta-D-Galactosyl-sn-glycerol; Digalactosyl-diacylglycerol; Acyl1-monogalactosyl-diacylglycerol; Diglucosyldiacylglycerol; Glycerophosphoglycoglycerolipid; Lipoteichoic acid; 1,2-Diacyl-3-alpha-D-glucosyl-sn-glycerol; alpha-Kojibiosyldiacylglycerol; UDP-6-sulfoquinovose; Sulfoquinovosyldiacylglycerol; Glycerophosphoglycoglycerolipid; Lipoteichoic acid; 1,2-Diacyl-3-O-[beta-D-galactosyl-(1->6)-beta-D-galactosyl]-sn-glycerol

## Related pathways
- Glycolysis / Gluconeogenesis; Fatty acid degradation; Glycerophospholipid metabolism
